Alpha-ribazole biosynthesis in Streptomyces corchorusii

Class: Nucleoside biosynthesis. Proteins placed by automatic annotation (unreviewed entries).

Sub-pathway: alpha-ribazole from 5,6-dimethylbenzimidazole
Step 1 of 2: nicotinate-nucleotide--dimethylbenzimidazole phosphoribosyltransferase (EC 2.4.2.21). Genes: cobT (AQJ11_30565, A0A101PYP5), cobT (AQJ11_19095, A0A101Q9P3)
  5,6-dimethylbenzimidazole + nicotinate beta-D-ribonucleotide = alpha-ribazole 5'-phosphate + nicotinate + H(+) [RHEA:11196]
